Pathway: Valine, leucine and isoleucine degradation - Mesomycoplasma molare
KEGG pathway mmol00280
Organism: Mesomycoplasma molare (Prokaryotes > Bacteria > Mycoplasmatota > Mesomycoplasma)
Projected from a reference pathway through KEGG orthologs, so not all of it need apply to this organism.
Only part of this genome's gene assignments is listed here.
Class: Metabolism > Amino acid metabolism

## Reactions
  Enzyme N6-(dihydrolipoyl)lysine => Enzyme N6-(lipoyl)lysine. Enzyme N6-(dihydrolipoyl)lysine + NAD+ <=> Enzyme N6-(lipoyl)lysine + NADH + H+ (R07618, EC 1.8.1.4). Catalysed by dihydrolipoyl dehydrogenase: lpdA (NX772_00915).
